A KEGG organism pathway
Organism: Pedobacter aquae (Prokaryotes > Bacteria > Bacteroidota > Pedobacter)
Projected from a reference pathway through KEGG orthologs, so not all of it need apply to this organism.

[Genes]
- FYC62_06390: DUF4981 domain-containing protein [K01190; EC 3.2.1.23]
- FYC62_06485: DUF4982 domain-containing protein [K01190; EC 3.2.1.23]
- FYC62_06750: glycoside hydrolase family 2 protein [K01190; EC 3.2.1.23]
- FYC62_16780: glycoside hydrolase family 2 protein [K01190; EC 3.2.1.23]
- FYC62_06430: family 20 glycosylhydrolase [K12373; EC 3.2.1.52]
- FYC62_06760: beta-N-acetylhexosaminidase [K12373; EC 3.2.1.52]
- FYC62_05980: family 20 glycosylhydrolase [K12373; EC 3.2.1.52]
- FYC62_07745: alpha-L-fucosidase [K01206; EC 3.2.1.51]
- FYC62_07830: alpha-L-fucosidase [K01206; EC 3.2.1.51]
- FYC62_12760: alpha-L-fucosidase [K01206; EC 3.2.1.51]
- FYC62_16405: hypothetical protein [K01206; EC 3.2.1.51]
- FYC62_16410: hypothetical protein [K01206; EC 3.2.1.51]
- FYC62_06705: glycoside hydrolase family 95 protein [K15923; EC 3.2.1.51]
- FYC62_01075: glycoside hydrolase family 95 protein [K15923; EC 3.2.1.51]
- FYC62_03675: glycoside hydrolase family 95 protein [K15923; EC 3.2.1.51]
- FYC62_16370: glycoside hydrolase family 95 protein [K15923; EC 3.2.1.51]
- FYC62_16375: glycoside hydrolase family 95 protein [K15923; EC 3.2.1.51]
- FYC62_16430: hypothetical protein [K15923; EC 3.2.1.51]

This pathway is Other glycan degradation - Pedobacter aquae.
KEGG pathway pej00511
Class: Metabolism > Glycan biosynthesis and metabolism
